Organism: Vaccinium macrocarpon
Source: MapMan bin assignment (PLAZA 5.0)

Catalytic component (2):
vmacro16937, vmacro18940

Regulatory component (2):
vmacro10905 vmacro22269

MapMan bin: Cell cycle organisation > cytokinesis > phragmoplast disassembly > Katanin ATP-dependent microtubule severing complex
Identifier: 13.4.4.2
Parent bin: Cell cycle organisation > cytokinesis > phragmoplast disassembly
Child terms with annotated genes: Cell cycle organisation > cytokinesis > phragmoplast disassembly > Katanin ATP-dependent microtubule severing complex > catalytic component (2); Cell cycle organisation > cytokinesis > phragmoplast disassembly > Katanin ATP-dependent microtubule severing complex > regulatory component (2)
